Organism: Algibacter lectus. Proteins placed by automatic annotation (unreviewed entries).

Sub-pathway: phenylpyruvate from prephenate
Step 1 of 1: prephenate dehydratase (EC 4.2.1.51). Genes: DFQ06_1610 (A0A4V3HHB6)
  prephenate + H(+) = 3-phenylpyruvate + CO2 + H2O [RHEA:21648]

Pathway: L-phenylalanine biosynthesis (amino-acid biosynthesis) in Algibacter lectus.
